Pentose and glucuronate interconversion in Oleiphilus messinensis

Class: Carbohydrate metabolism. Proteins placed by automatic annotation (unreviewed entries).

Member: glucuronate isomerase (EC 5.3.1.12). Genes: uxaC (OLMES_5482, A0A1Y0IG27)
  D-glucuronate = D-fructuronate [RHEA:13049]
  aldehydo-D-galacturonate = keto-D-tagaturonate [RHEA:27702]
Member: mannonate dehydratase (EC 4.2.1.8). Genes: uxuA (OLMES_5479, A0A1Y0IH44)
  D-mannonate = 2-dehydro-3-deoxy-D-gluconate + H2O [RHEA:20097]
